Organism: Dracunculus medinensis. Proteins placed by automatic annotation (unreviewed entries).

Sub-pathway: selenocysteinyl-tRNA(Sec) from L-seryl-tRNA(Sec) (archaeal/eukaryal route)
Step 2 of 2: O-phospho-L-seryl-tRNA(Sec):L-selenocysteinyl-tRNA synthase (EC 2.9.1.2). Genes: DME_LOCUS7584 (A0A0N4U935)
  O-phospho-L-seryl-tRNA(Sec) + selenophosphate + H2O = L-selenocysteinyl-tRNA(Sec) + 2 phosphate [RHEA:25041]

Pathway: selenocysteinyl-tRNA(Sec) biosynthesis (aminoacyl-trna biosynthesis) in Dracunculus medinensis.
